Organism: Lotus japonicus
Source: PlantRegMap
Method: promoter motif matches that lie in conserved elements or pass the FunTFBS conservation filter

Targets with a functional binding site (FunTFBS) (17):
Lj1g3v0318150, Lj3g3v2825320, Lj0g3v0273539, Lj4g3v0877650, Lj3g3v3513660, Lj0g3v0284599, Lj3g3v3363310, Lj0g3v0003249, Lj1g3v1486210, Lj0g3v0000349, Lj1g3v1486200, Lj2g3v2610970, Lj3g3v2427550, Lj0g3v0038109, Lj2g3v2083370, Lj0g3v0134939, Lj0g3v0038099

Targets with a motif in a conserved element (216):
Lj0g3v0004639, Lj0g3v0006049, Lj0g3v0014519, Lj0g3v0026939, Lj0g3v0027039, Lj0g3v0027049, Lj0g3v0028799, Lj0g3v0028819, Lj0g3v0028849, Lj0g3v0028859, Lj0g3v0028909, Lj0g3v0029289, Lj0g3v0029299, Lj0g3v0029869, Lj0g3v0029879, Lj0g3v0051189, Lj0g3v0051199, Lj0g3v0051209, Lj0g3v0051219, Lj0g3v0051229, Lj0g3v0052579, Lj0g3v0052609, Lj0g3v0052739, Lj0g3v0052749, Lj0g3v0052769,
Lj0g3v0052789, Lj0g3v0052799, Lj0g3v0053229, Lj0g3v0066669, Lj0g3v0075399, Lj0g3v0079239, Lj0g3v0084699, Lj0g3v0097429, Lj0g3v0103749, Lj0g3v0105559, Lj0g3v0108209, Lj0g3v0115469, Lj0g3v0127849, Lj0g3v0132659, Lj0g3v0166179, Lj0g3v0189289, Lj0g3v0189389, Lj0g3v0189399, Lj0g3v0201099, Lj0g3v0203209, Lj0g3v0205369, Lj0g3v0230019, Lj0g3v0230039, Lj0g3v0236829, Lj0g3v0251659,
Lj0g3v0276329, Lj0g3v0289399, Lj0g3v0292599, Lj0g3v0293859, Lj0g3v0293869, Lj0g3v0296339, Lj0g3v0296689, Lj0g3v0298239, Lj0g3v0299329, Lj0g3v0302199, Lj0g3v0302919, Lj0g3v0303589, Lj0g3v0304099, Lj0g3v0304499, Lj0g3v0305099, Lj0g3v0306049, Lj0g3v0306069, Lj0g3v0306859, Lj0g3v0307249, Lj0g3v0309629, Lj0g3v0320839, Lj0g3v0321899, Lj0g3v0322129, Lj0g3v0322369, Lj0g3v0323159,
Lj0g3v0324679, Lj0g3v0324689, Lj0g3v0326549, Lj0g3v0326729, Lj0g3v0329589, Lj0g3v0329799, Lj0g3v0329979, Lj0g3v0331549, Lj0g3v0331799, Lj0g3v0333069, Lj0g3v0333209, Lj0g3v0334719, Lj0g3v0335789, Lj0g3v0335939, Lj0g3v0335949, Lj0g3v0336089, Lj0g3v0337129, Lj0g3v0337439, Lj0g3v0337779, Lj0g3v0338629, Lj0g3v0339899, Lj0g3v0339919, Lj0g3v0339929, Lj0g3v0340379, Lj0g3v0341899,
Lj0g3v0343049, Lj0g3v0344429, Lj0g3v0344649, Lj0g3v0345049, Lj0g3v0345409, Lj0g3v0346079, Lj0g3v0348249, Lj0g3v0348899, Lj0g3v0349679, Lj0g3v0350019, Lj0g3v0350739, Lj0g3v0351759, Lj0g3v0357469, Lj0g3v0357749, Lj0g3v0358089, Lj0g3v0360349, Lj0g3v0360359, Lj0g3v0360369, Lj0g3v0361439, Lj0g3v0362449, Lj0g3v0363979, Lj1g3v1183580, Lj1g3v1287000, Lj1g3v1318100, Lj1g3v2299650,
Lj1g3v2299660, Lj1g3v2546220, Lj1g3v3592770, Lj1g3v4093450, Lj1g3v4093460, Lj1g3v4591180, Lj1g3v4717250, Lj1g3v5021220, Lj2g3v0345060, Lj2g3v0549960, Lj2g3v0571730, Lj2g3v1296280, Lj2g3v1455130, Lj2g3v1695200, Lj2g3v1828890, Lj2g3v1982940, Lj2g3v2171700, Lj2g3v2276500, Lj2g3v2843050, Lj2g3v2843060, Lj2g3v2971700, Lj2g3v3314550, Lj2g3v3314560, Lj3g3v0338910, Lj3g3v0338920,
Lj3g3v0393860, Lj3g3v1617180, Lj3g3v2341000, Lj4g3v0149020, Lj4g3v0212070, Lj4g3v0212920, Lj4g3v0212970, Lj4g3v0213370, Lj4g3v0213380, Lj4g3v0213400, Lj4g3v0213420, Lj4g3v0486190, Lj4g3v0486250, Lj4g3v0686560, Lj4g3v1319010, Lj4g3v1331170, Lj4g3v1331350, Lj4g3v1331560, Lj4g3v1331580, Lj4g3v1331600, Lj4g3v1331870, Lj4g3v1331960, Lj4g3v1331980, Lj4g3v1947730, Lj4g3v2139570,
Lj4g3v2490580, Lj4g3v2523910, Lj4g3v2691820, Lj4g3v2731600, Lj4g3v2742960, Lj5g3v1533270, Lj5g3v2241160, Lj5g3v2263900, Lj6g3v0776020, Lj6g3v1318650, Lj6g3v1983300, Lj6g3v2006660, Lj6g3v2006670, Lj6g3v2066920, Lj6g3v2274870, Ljchlorog3v0000980, Ljchlorog3v0005230, Ljchlorog3v0011500, Ljchlorog3v0011510, Ljchlorog3v0011520, Ljchlorog3v0011600, Ljchlorog3v0011740, Ljchlorog3v0012980, Ljchlorog3v0012990, Ljchlorog3v0013000,
Ljchlorog3v0013010, Ljchlorog3v0013640, Ljchlorog3v0013650, Ljchlorog3v0013660, Ljchlorog3v0013670, Ljchlorog3v0013680, Ljchlorog3v0015030, Ljchlorog3v0015050, Ljchlorog3v0015180, Ljchlorog3v0015190, Ljchlorog3v0015210, Ljchlorog3v0015240, Ljchlorog3v0015670, Ljmitog3v0000140, Ljmitog3v0000350, Ljmitog3v0000380

Regulon: Lj6g3v0528550 targets
